Pathway: Galactose metabolism - Argentina anserina (silverweed cinquefoil)
KEGG pathway aans00052
Organism: Argentina anserina (silverweed cinquefoil) (Eukaryotes > Plants > Eudicots > Rose family)
Derived from the reference map by orthology, which does not show that the pathway is active here.
Only part of this genome's gene assignments is listed here.
Class: Metabolism > Carbohydrate metabolism

[Galactose degradation, Leloir pathway, galactose => alpha-D-glucose-1P (module M00632, partly present)]
(1) D-Galactose => alpha-D-Galactose. Reaction R10619.
(2) alpha-D-Galactose => alpha-D-Galactose 1-phosphate. Reaction R01092.
(3) alpha-D-Galactose 1-phosphate + UDP-glucose <=> UDP-alpha-D-galactose + D-Glucose 1-phosphate. UDP-glucose + alpha-D-Galactose 1-phosphate <=> D-Glucose 1-phosphate + UDP-alpha-D-galactose (R00955, EC 2.7.7.12). Catalysed by UDPglucose--hexose-1-phosphate uridylyltransferase: 126804677.
(4) UDP-alpha-D-galactose <=> UDP-glucose. UDP-glucose <=> UDP-alpha-D-galactose (R00291, EC 5.1.3.2). Catalysed by UDP-glucose 4-epimerase: 126793308, 126793582.

[Further reactions]
  D-Tagatose 6-phosphate <=> D-Tagatose 1,6-bisphosphate. D-Tagatose 6-phosphate + ATP <=> D-Tagatose 1,6-bisphosphate + ADP (R03236, EC 2.7.1.11). Catalysed by 6-phosphofructokinase 1: 126785080, 126786621.
  D-Tagatose 6-phosphate <=> D-Tagatose 1,6-bisphosphate. CTP + D-Tagatose 6-phosphate <=> CDP + D-Tagatose 1,6-bisphosphate (R03237, EC 2.7.1.11). Catalysed by 6-phosphofructokinase 1: 126785080, 126786621.
  D-Tagatose 6-phosphate <=> D-Tagatose 1,6-bisphosphate. UTP + D-Tagatose 6-phosphate <=> UDP + D-Tagatose 1,6-bisphosphate (R03238, EC 2.7.1.11). Catalysed by 6-phosphofructokinase 1: 126785080, 126786621.
  D-Tagatose 6-phosphate <=> D-Tagatose 1,6-bisphosphate. ITP + D-Tagatose 6-phosphate <=> IDP + D-Tagatose 1,6-bisphosphate (R03239, EC 2.7.1.11). Catalysed by 6-phosphofructokinase 1: 126785080, 126786621.
  alpha-D-Galactose 1-phosphate <=> UDP-alpha-D-galactose. UTP + alpha-D-Galactose 1-phosphate <=> Diphosphate + UDP-alpha-D-galactose (R00502, EC 2.7.7.64). Catalysed by UDP-sugar pyrophosphorylase: 126783217.
  Lactose => alpha-D-Glucose + D-Galactose. Lactose + H2O <=> alpha-D-Glucose + D-Galactose (R01678, EC 3.2.1.23). Catalysed by beta-galactosidase: 126798186; beta-galactosidase: 126801234.
  alpha-D-Glucose <=> alpha-D-Glucose 6-phosphate. ATP + alpha-D-Glucose <=> ADP + alpha-D-Glucose 6-phosphate (R01786, EC 2.7.1.1). Catalysed by hexokinase: 126782433, 126800785, 126801569, 126805071.
  Galactan => D-Galactose. Galactan + H2O <=> D-Galactose + Galactan (R01105, EC 3.2.1.23). Catalysed by beta-galactosidase: 126798186.
  UDP-alpha-D-galactose => alpha-D-Galactosyl-(1->3)-1D-myo-inositol. UDP-alpha-D-galactose + myo-Inositol <=> UDP + alpha-D-Galactosyl-(1->3)-1D-myo-inositol (R01192, EC 2.4.1.123). Catalysed by inositol 3-alpha-galactosyltransferase: 126790820, 126800955, 126801017.
  alpha-D-Galactosyl-(1->3)-1D-myo-inositol <=> D-Galactose + myo-Inositol. alpha-D-Galactosyl-(1->3)-1D-myo-inositol + H2O <=> myo-Inositol + D-Galactose (R01194, EC 3.2.1.22). Catalysed by alpha-galactosidase: 126785069, 126792585.
  Raffinose => Sucrose. Raffinose + H2O <=> D-Galactose + Sucrose (R01103, EC 3.2.1.22). Catalysed by alpha-galactosidase: 126785069, 126792585.
  Sucrose => D-Glucose + D-Fructose. Sucrose + H2O <=> D-Fructose + D-Glucose (R00801, EC 3.2.1.20, 3.2.1.26). Catalysed by alpha-glucosidase: 126786685, 126786688; beta-fructofuranosidase: 126794066, 126798219, 126798271, 126801064, 126802007.
  Raffinose => Melibiose. Raffinose + H2O <=> Melibiose + D-Fructose (R02410, EC 3.2.1.26). Catalysed by beta-fructofuranosidase: 126794066, 126798219, 126798271, 126801064, 126802007.
  Melibiose => D-Galactose + D-Glucose. Melibiose + H2O <=> D-Galactose + D-Glucose (R01101, EC 3.2.1.22). Catalysed by alpha-galactosidase: 126785069, 126792585.
  Raffinose => Stachyose. alpha-D-Galactosyl-(1->3)-1D-myo-inositol + Raffinose <=> myo-Inositol + Stachyose (R03418, EC 2.4.1.67). Catalysed by stachyose synthetase: 126785130.
  Stachyose => D-Galactose + Raffinose. Stachyose + H2O <=> Raffinose + D-Galactose (R03634, EC 3.2.1.22). Catalysed by alpha-galactosidase: 126785069, 126792585.
  Stachyose => D-Gal alpha 1->6D-Gal alpha 1->6D-Glucose. Stachyose + H2O <=> D-Gal alpha 1->6D-Gal alpha 1->6D-Glucose + D-Fructose (R03635, EC 3.2.1.26). Catalysed by beta-fructofuranosidase: 126794066, 126798219, 126798271, 126801064, 126802007.
  D-Gal alpha 1->6D-Gal alpha 1->6D-Glucose => Melibiose + D-Galactose. D-Gal alpha 1->6D-Gal alpha 1->6D-Glucose + H2O <=> D-Galactose + Melibiose (R05549, EC 3.2.1.22). Catalysed by alpha-galactosidase: 126785069, 126792585.
  D-Glucose 1-phosphate <=> UDP-glucose. UTP + D-Glucose 1-phosphate <=> Diphosphate + UDP-glucose (R00289, EC 2.7.7.64, 2.7.7.9). Catalysed by UTP--glucose-1-phosphate uridylyltransferase: 126786655; UDP-sugar pyrophosphorylase: 126783217.
  D-Glucose 1-phosphate <=> alpha-D-Glucose 6-phosphate (R00959, EC 5.4.2.2). Catalysed by phosphoglucomutase: 126791294, 126804117.
  3-beta-D-Galactosyl-sn-glycerol <=> Glycerol + D-Galactose. 3-beta-D-Galactosyl-sn-glycerol + H2O <=> D-Galactose + Glycerol (R01104, EC 3.2.1.22). Catalysed by alpha-galactosidase: 126785069, 126792585.
  Epimelibiose <=> D-Mannose + D-Galactose. Epimelibiose + H2O <=> D-Mannose + D-Galactose (R01329, EC 3.2.1.22). Catalysed by alpha-galactosidase: 126785069, 126792585.
  Melibiitol <=> D-Sorbitol + D-Galactose. Melibiitol + H2O <=> D-Sorbitol + D-Galactose (R02926, EC 3.2.1.22). Catalysed by alpha-galactosidase: 126785069, 126792585.
